Organism: Hypsizygus marmoreus. Proteins placed by automatic annotation (unreviewed entries).

Sub-pathway: isopentenyl diphosphate from (R)-mevalonate
Step 1 of 3: mevalonate kinase (EC 2.7.1.36). Genes: met-2 (Hypma_006861, A0A369JXM1)
  (R)-mevalonate + ATP = (R)-5-phosphomevalonate + ADP + H(+) [RHEA:17065]
Step 2 of 3: phosphomevalonate kinase (EC 2.7.4.2). Genes: PMK (Hypma_002631, A0A369J4T7)
  (R)-5-phosphomevalonate + ATP = (R)-5-diphosphomevalonate + ADP [RHEA:16341]
Step 3 of 3: diphosphomevalonate decarboxylase (EC 4.1.1.33). Genes: MVD1 (Hypma_002529, A0A369J6V3)
  (R)-5-diphosphomevalonate + ATP = isopentenyl diphosphate + ADP + CO2 + phosphate [RHEA:23732]

Pathway: isopentenyl diphosphate biosynthesis via mevalonate pathway (isoprenoid biosynthesis) in Hypsizygus marmoreus.
